One subsystem of AGORA2 Parabacteroides goldsteinii CL02T12C30, a genome-scale metabolic model of Parabacteroides goldsteinii CL02T12C30, version 2.01: 462 reactions and 135 genes.
Reactions are grouped by the subsystem they have in other AGORA2 strains.

- ATP + Water → ADP + proton + hydrogenphosphate in the cytoplasm. Demand for ATP, Cytosolic, no gene assigned.
- → DNA replication in the cytoplasm. DNA replication, encoded by HMPREF1076_RS03560 and HMPREF1076_RS18000 and (WP_007655190.1 or HMPREF1076_RS14215) and HMPREF1076_RS11315 and HMPREF1076_RS03685 and unknown genes and HMPREF1076_RS19170 and HMPREF1076_RS11625 and (WP_007653064.1 or WP_007656370.1 or WP_007653480.1 or WP_007655144.1 or HMPREF1076_RS14085 or WP_007654023.1) and (gyrA or HMPREF1076_RS18230) and HMPREF1076_RS23035 and unknown genes and (HMPREF1076_RS21190 or WP_007658470.1 or WP_007656447.1 or HMPREF1076_RS16895 or WP_007657251.1 or HMPREF1076_RS23370 or HMPREF1076_RS10335 or HMPREF1076_RS19495 or WP_007657639.1 or HMPREF1076_RS02890 or WP_007656116.1 or WP_007657040.1 or HMPREF1076_RS17815 or HMPREF1076_RS10665 or WP_007659201.1 or WP_007657930.1 or HMPREF1076_RS21930 or HMPREF1076_RS11975 or HMPREF1076_RS17730 or HMPREF1076_RS25620 or HMPREF1076_RS10670 or HMPREF1076_RS20200 or WP_009860049.1 or HMPREF1076_RS12815 or WP_007654396.1 or WP_007654705.1) and unknown gene and HMPREF1076_RS14645 and HMPREF1076_RS20020 and (HMPREF1076_RS10070 or WP_007653737.1) and unknown gene and HMPREF1076_RS18810 and HMPREF1076_RS10455.
- → Protein biosynthesis in the cytoplasm. Protein biosynthesis, encoded by HMPREF1076_RS05890 and HMPREF1076_RS00325 and HMPREF1076_RS00355 and HMPREF1076_RS19665 and unknown genes and HMPREF1076_RS11330 and HMPREF1076_RS12485 and HMPREF1076_RS00330 and HMPREF1076_RS00305 and HMPREF1076_RS07875 and HMPREF1076_RS06285 and HMPREF1076_RS11465 and HMPREF1076_RS00350 and HMPREF1076_RS00340 and HMPREF1076_RS25310 and HMPREF1076_RS00300 and unknown genes and HMPREF1076_RS00375 and HMPREF1076_RS21630 and HMPREF1076_RS00345 and HMPREF1076_RS00315 and HMPREF1076_RS00235 and HMPREF1076_RS14635 and HMPREF1076_RS00335 and HMPREF1076_RS11400 and HMPREF1076_RS00245 and HMPREF1076_RS00250 and HMPREF1076_RS21680 and HMPREF1076_RS11405 and HMPREF1076_RS11340 and unknown gene and HMPREF1076_RS19680 and HMPREF1076_RS11335 and HMPREF1076_RS14205 and HMPREF1076_RS11610 and HMPREF1076_RS06140 and HMPREF1076_RS11395 and HMPREF1076_RS00280 and HMPREF1076_RS01705 and HMPREF1076_RS00390 and unknown gene and HMPREF1076_RS00310 and HMPREF1076_RS08705 and HMPREF1076_RS20860 and HMPREF1076_RS20030 and (HMPREF1076_RS09320 or HMPREF1076_RS13345) and HMPREF1076_RS00160 and (HMPREF1076_RS19865 or WP_007657141.1) and HMPREF1076_RS00360 and HMPREF1076_RS08020 and HMPREF1076_RS21625 and HMPREF1076_RS00285 and HMPREF1076_RS14080 and (WP_007653269.1 or HMPREF1076_RS08720) and HMPREF1076_RS00370 and HMPREF1076_RS00255 and HMPREF1076_RS21445 and HMPREF1076_RS04645 and HMPREF1076_RS00365 and HMPREF1076_RS12650 and HMPREF1076_RS19670 and HMPREF1076_RS14630 and HMPREF1076_RS00385 and HMPREF1076_RS00295 and HMPREF1076_RS20025 and HMPREF1076_RS04935 and HMPREF1076_RS01020 and HMPREF1076_RS00290 and HMPREF1076_RS15415 and HMPREF1076_RS00320 and unknown genes and HMPREF1076_RS00275 and HMPREF1076_RS14625 and HMPREF1076_RS07390.
- → RNA transcription in the cytoplasm. RNA transcription, encoded by HMPREF1076_RS11390 and unknown gene and (WP_007657337.1 or HMPREF1076_RS20405) and HMPREF1076_RS07375 and unknown gene and HMPREF1076_RS11385 and (HMPREF1076_RS23905 or K6V26_RS13750) and unknown gene and (WP_009860666.1 or HMPREF1076_RS05935) and HMPREF1076_RS12685 and HMPREF1076_RS14425 and (WP_009860403.1 or HMPREF1076_RS04665) and HMPREF1076_RS00240.
Boundary reactions, cytoplasm, leaves the system: 4-Hydroxy-benzyl alcohol; 5-deoxyribose; S-Adenosyl-4-methylthio-2-oxobutanoate; Biotin; 5-Deoxyadenosine; teichuronic acid (GlcA + GalNac, 45 repeating unit).
Boundary reactions, extracellular, both ways: 1,2-Diacyl-sn-glycerol (dioctadecanoyl, n-C18:0); (S)-propane-1,2-diol; 1-hydroxy S-ibuprofen; 1-hydroxy S-ibuprofen-glucuronide; 1-OH-midazolam-glucuronide; 1-OH-midazolam; 2-hydroxy-atorvastatin-acid / ortho-hydroxy-atorvastatin acid; 2-hydroxy-atorvastatin-acyl-glucuronide; 2-hydroxy-atorvastatin-lactone / ortho-hydroxy-atorvastatin lactone; 2-hydroxy-atorvastatin-lactone-glucuronide; 2-hydroxy-S-ibuprofen; 2-hydroxy S-ibuprofen-glucuronide; 2-Hydroxycarbamazepine; 2-Hydroxy Carbamazepine Glucuronide; 2-Hydroxymetronidazole; 2-Hydroxymetronidazole Glucuronide; 3-hydroxy S-ibuprofen; 3-hydroxy S-ibuprofen-glucuronide; 3-methoxy-acetaminophen; 3-Hydroxycarbamazepine; 3-Hydroxy Carbamazepine Glucuronide; 3-Hydroxydesloratadine; 3-Hydroxydesloratadine Glucuronide; 3-Hydroxy N-Desethylamiodarone (3-Hydroxy_MDEA) (M8); 3-Hydroxy N-Desethylamiodarone Glucuronide (3-Hydroxy_MDEA_Glc) (M15); 3-Hydroxymorphinan; 3-Hydroxymorphinan O-Glucuronide; 4-Dehydroxytempol; 4-Dehydroxytempol 1-O-Glucuronide; 4-OH-midazolam-glucuronide; trans-4-hydroxy-L-proline; 4-Hydroxydiclofenac; 4-Hydroxydiclofenac Glucuronide; 4-Hydroxybenzyl Ketoprofen; 4-Hydroxybenzyl Ketoprofen Glucuronide; 4-Hydroxy Levamisole (M1); 4-Hydroxy Levamisole Glucuronide; 4-Hydroxymethamphetamine; 4-Hydroxymethamphetamine Glucuronide; 4-Hydroxypropanolol; 4-Hydroxypropranolol Glucuronide; 4-Hydroxytriazolam; 4-Hydroxy Triazolam Glucuronide; 4-Hydroxyvoriconazole; 4-Hydroxyvoriconazole Glucuronide; 4-OH-midazolam; 5-Hydroxy-Sulfapyridine; 5-Hydroxy-Sulfapyridine-O-Glucuronide; 5-hydroxy-fluvastatin; 5-hydroxy-fluvastatin-glucuronide; 6-beta-OH-gliclazide; 6-beta-OH-gliclazide-glucuronide; 6-hydroxy-fluvastatin; 6-hydroxy-fluvastatin-glucuronide; 7-Aminoclonazepam; 7-beta-OH-gliclazide; 7-beta-OH-gliclazide-glucuronide; 7-hydroxy-Efavirenz; 7-hydroxy-Efavirenz Glucuronide; 8,14-Dihydroxyefavirenz; 8,14-Dihydroxyefavirenz Glucuronide; 8-hydroxy-Efavirenz; 8-hydroxy-Efavirenz Glucuronide; chenodeoxycholate; N-Hydroxylated Phenacetin; N-Hydroxylated Phenacetin Glucuronide; R-6-Hydroxywarfarin; R-6-Hydroxywarfarin Glucuronate; R-7-Hydroxywarfarin; R-7-Hydroxy Warfarin Glucuronate; R-8-Hydroxywarfarin; R-8-Hydroxywarfarin Glucuronate; S-4-Hydroxywarfarin; S-4-Hydroxywarfarin Glucuronate; S-6-Hydroxywarfarin; S-6-Hydroxywarfarin Glucuronate; Acetate; Acetyl 4-Aminobenzoylglycine; Acetyl 4-Aminobenzoylglycine Glucuronide; acetaminophen/ paracetamol; Acetaminophen Glucuronide; Acetaminophen glucuronide; Adenosine; Adenosylcobalamin; L-alanyl-L-aspartate; L-alanyl-L-glutamine; L-alanyl-L-glutamate; L-alanylglycine; L-alanyl-L-histidine; L-alanyl-L-leucine; L-alanyl-L-threonine; 4-Hydroxyalprazolam; 4-Hydroxyalprazolam Glucuronide; Alpha-Hydroxyalprazolam; Alpha-Hydroxyalprazolam Glucuronide; Desmethylalfentanil (AM14); Desmethylalfentanil Glucuronide (AM14 Glucuronide); AM1c (cyclosporine); AM1c-glucuronide (cyclosporine); N-(4-Hydroxyphenyl)Propanamide (AM5); N-(4-Hydroxyphenyl)Propanamide Glucuronide (AM5 Glucuronide); Desmethylnoralfentanil (AM6); Desmethylnoralfentanil Glucuronide (AM6 Glucuronide); Amiodarone; Carboxylamiodarone (M12); Carboxylamiodarone Glucuronide (M19); Amiodarone Glucuronide (M16); 4-Aminobenzoylglycine; 4-Aminobenzoylglycine Glucuronide; Oxidation Product Of M3 M6; Amantadine M6 Glucuronide; 7-Amino Nitrozepam; L-arabinose; Arabinotriose; Arsenobetaine; atorvastatin-acid; atorvastatin-acyl-glucuronide / G2; atorvastatin-ether-glucuronide -G1; atorvastatin-lactone; atorvastatin-lactone-ether-glucuronide / G3; (Bis-(P-Hydroxyphenyl)-Pyridyl-2-Methane; Bis-(P-Hydroxy-Phenyl)-Pyridyl-2-Methane Glucuronide; BILR 355; BILR M10; BILR M12; BILR M14; BILR M15; BILR M16; BILR M7; Brivudine; Bosentan; Bosentan Glucuronide; (E)-5-(2-Bromovinyl)Uracil; benzoate; Benzoic Acid Glucuronide; calcium(2+); S-carboxy ibuprofen; S-carboxy ibuprofen glucuronide; Cob(I)alamin; Cob(II)alamin; Carbamazepine; Carbamazepine Glucuronide; Cadmium; CD6168; CD6168 Glucuronide; cellobiose; L-cysteinylglycine; Chloramphenicol; Chloramphenicol 3-Glucuronide; Cholate.
Boundary reactions, extracellular, both ways: Chloride; Celecoxib; Carboxycelecoxib; Carboxycelecoxib Glucuronide; Celecoxib Glucuronide; Clopidogrel Carboxylic Acid; Clopidogrel Acyl-Beta-D-Glucuronide; Carbon dioxide; Co2+; chromate; cerivastatin-M1; cerivastatin-M23; crotonobetaine; Cu2+; cerivastatin-M1-glucuronide; cerivastatin-M23-glucuronide; Cytidine; Clonazepam; Deaminated Amiodarone (M5); Deaminated Amiodarone Glucuronide (M14); 2-deoxyadenosine; Diclofenac; Diclofenac Acyl Glucuronide; deoxycholic acid; Deoxycytidine; Di-N-Desethylamiodarone (DDEA); Di-N-Desethylamiodarone Glucuronide Conjugate (DDEA_Glc); Desmethylastemizole; Desmethylastemozole Glucuronide; Gemcitabine; 2,2-Difluorodeoxyuridine; glycochenodeoxycholate; Deoxyguanosine; Digoxin; Digoxin 16-Glucuronide; Deoxyinosine; Deleobuvir; Deleobuvir Glucuronide; 5-O-Desmethyl Donepezil; 6-O-Desmethyldonepezil; Donepezil Metabolite M11; Donepezil Metabolite M12; Donepezil Metabolite M13; Donepezil Metabolite M14; Donepezil Metabolite M9; Etravarine Dihydroxylated (M4, M5, M6); Etravarine Dihydroxylated Glucuronide; Dihydroxyvoriconazole; Dihydroxyvoriconazole Glucuronide; Deoxyuridine; Dextrorphan; Dextrorphan O-Glucuronide; Efavirenz; Efavirenz Glucuronide; Eltrombopag; Eltrombopag Glucuronide (M2); Eltrombopag M3 (Glucuronide Conjugate); Eltrombopag M4 (Glucuronide Conjugate); Estradiol c; 17beta-estradiol 3-glucosiduronic acid; Estriol c; 16-Glucuronide-estriol; Estrone cytosol; estrone 3-glucosiduronic acid; Ezetimibe; Ezetimibe Glucuronide; Fe2+; Fe3+; Formate; D-Fructose; Fumarate; fluvastatin; fluvstatin-glucuronide; des-isopropyl-dihydro-fluvastatin-tetranor; des-isopropyl-dihydro-fluvastatin-tetranor-glucuronide; D-Galactose; D-Galacturonate; gamma-butyrobetaine; glycocholate; glucuronide-conjugate of 3-methoxy-acetaminophen; D-glucose; D-glucuronate; Galantamine; Galantamine Glucuronide; Glycine; Glycyl-L-asparagine; Glycyl-L-aspartate; glycine betaine; Gly-Cys; Glycyl-L-glutamine; Glycyl-L-glutamate; Glycylleucine; Glycyl-L-methionine; Glycylphenylalanine; Glycylproline; Glycyl-L-tyrosine; Gemfibrozil; Gemfibrozil 1-O-Beta-Glucuronide; Gemfibrozil M1 (4-Ring Hydroxylated Metabolite); Gemfibrozil M2 (Benzyl Alcohol Metabolite); Gemfibrozil M3 (Benzoic Acid Metabolite); M3 Glucuronide; M2 Glucuronide; M1 Glucuronide; glucuronide-thiomethyl-acetaminophen conjugate; proton; Water; Hg2+; Hesperetin; Hesperetin 3,7-Diglucuronide; Hesperetin 3-O-Glucuronide (Aglycone Of Hesperidin); Hesperetin 3-O-Sulfate; Hesperetin 3-O-Glucuronide 7-Sulfate; Hesperetin 7-O-Glucuronide (Aglycone Of Hesperidin); Hesperetin 7-O-Sulfate; Hesperetin 7-O-Glucuronide 3-Sulfate; Hypoxanthine; ibuprofen-S; ibuprofen acyl glucuronide; Indomethacin; Indomethacin Glucuronide; Inosine; Indinavir; Indanyl Glucuronide M1; Isocaproate; Isosorbide 5-Mononitrate; Isosorbide 5-Mononitrate 2-Beta-D-Glucuronide; Isovalerate, 3-Methylbutanoate; potassium; Ketoprofen (2-(3-Benzoylphenyl)Propionic Acid); Ketoprofen Glucuronide; D-lactate; Lactulose; L-leucine; Losartan-E3174/ losartan-M6; Losartan; Losartan-N1-glucuronide; Losartan-M4 (glucuronide derivative); Losartan-N2-glucuronide / Losartan-M7; L-lysine; D-Mannose; mannotriose (beta-1,4); Midazolam; Midazolam Glucuronide; Midazolam-Glucuronide; methanol; D-Methionine; L-methionine; L-methionyl-L-alanine; L-methionine-R-sulfoxide.
Boundary reactions, extracellular, both ways: L-Methionine Sulfoxide; magnesium; Misonidazole; Misonidazole Glucuronide; Mn2+; Menaquinone 8; Morphine; Morphine 3-Glucuronide; Morphine 6-Glucuronide; Metronidazole; Metronidazole Beta-D-Glucuronide; Sodium; Nitrosochloramphenicol; Ammonium; Nitrite; Nitrate; Nisoldipine (M5); Nisoldipine (M5) Glucuronide; Norverapamil; Norverapamil Glucuronide; Nitrazepam, Benzalin, Neozepam; O2; O-Desmethylepigalantamine; O-Desmethylepigalantamine Glucuronide; O-Desmethylgalantamine; O-Desmethylgalantamine Glucuronide; Etravarine Monohydroxylated (M1, M2, M3); Etravarine Monohydroxylated Glucuronide (M7); P-Hydroxyphenobarbital; Phenobarbital O-Glucuronide; Lead; Protoheme; p-hydroxyphenylpropionic acid; 3-(3-Hydroxyphenyl)Propionate Glucuronide; Phenacetin Glucuronide; hydrogenphosphate; Pimelate; Propionate; Diphosphate; L-proline; Probenecid; Probenecid Acyl Beta-D-Glucuronide; Prontosil; Prontosil Glucuronide; Propranolol; Propranolol Glucuronide; Paroxetine Mi; Paroxetine Mii; Paroxetine Mii Glucuronide; Paroxetine Mi Glucuronide; Putrescine; pitavastatin; pitavastatin-glucuronide; pravastatin; pravastatin glucuronide; R406; Lactam N-Glucuronide Of R406; R529; Glucuronide R529; R788 (Fostamatinib); Raffinose; Regorafenib; regorafenib-N-β-glucuronide; Repaglinide; Repaglinide Acyl-Beta-D-Glucuronide; L-Rhamnose; SKF 104557 (N-Despropyl Ropinirole); SKF 104557 Carbamyl Glucuronide; SKF 96990; SKF 96990 Glucuronide; Hydroxy Ropinirole; SKF 89124 Glucuronide; rosuvastatin; rosuvastatin-glucuronide; Sb-611855 (Intermediate Of M3); Sb_Y (Intermediate Of M4); SCH 488128; SCH 57871; SCH 57871 Glucuronide; L-serine; Nw 1689 (N-Dealkylated Safinamide); Nw 1689 Acyl Glucuronide; Sulfathiazole; Sulfathiazole Glucuronide; Siroheme; simvastatin-acyl-glucuronide; 2-Sulfamoylacetylphenol; 2-Sulfamoylacetylphenol Glucuronide; simvastatin dihydroxy acid form; SN-38; SN38 glucuronide; sulfate; Spermidine; Sulfinpyrazone; Sulfinpyrazone Glucuronide; Sulfinpyrazone Sulfone; Sulfinpyrazone Sulfone Glucuronide; Sorivudine; Sitagliptin; Sitagliptin M3 (Ether Glucuronide Conjugate Of A Hydroxylated Derivative); Sitagliptin M4 (N-Carbomyl Glucuronide Conjugate); Succinate; Sucrose; N-(2-Methyl-3-Chlorophenyl)-Anthranilic Acid; Taurine; taurocholate; taurochenodeoxycholate; Taurodeoxycholic acid; Troglitazone; Troglitazone Glucuronide; thiomethyl-sulphoxide-conjugate-acetaminophen; Thymidine; Tolfenamic Acid; Tolfenamic Acid 1A; Tolfenamic Acid 1B; Tolfenamic Acid 1X; Tolfenamic Acid 2; Tolfenamic Acid 2A; Tolfenamic Acid 3; Tolfenamic Acid 4; N-(2-Hydroxymethyl-3-Chlorophenyl)-Anthranilic Acid; N-(2-Hydroxymethyl-3-Chloro-4-Hydroxyphenyl)-Anthranilic Acid; N-(2-Formyl-3-Chlorophenyl) Anthranilic Acid; N-(2-Methyl-3- Chloro-4-Hydroxyphenyl)-Anthranilic Acid; Tolfenamic Acid M4A; N-(2-Methyl-3-Chloro-5-Hydroxyphenyl)-Anthranilic Acid; Tolfenamic Acid M5A; Tolfenamic Acid M5B; N-(2-Carboxy-3-Chlorophenyl)-Anthranilic Acid; N-(2-Methyl-3-Chloro-4-Metoxyphenyl)-Anthranilic Acid; Telmisartan; Telmisartan Glucuronide; thiomethyl-conjugate-acetaminophen; Tolcapone; Tolcapone N-Acetyl Amino Metabolite; Tolcapone N-Acetyl Amino Glucuronide; Tolcapone Amine Derivative; Tolcapone Amine Glucuronide; Tolcapone 3-Beta-D-Glucuronide; Tempol 1-O-Glucuronide And 4-O-Glucoside; Tempol 4-O-Glucoside; Tempol 4-O-Glucuronide; Tempol Hydroxylamine; thiomethyl-sulphoxide-acetaminophen-glucuronide; uracil; Uridine; Xanthine; aldehydo-D-xylose; Zinc.
Boundary reactions, cytoplasm, both ways: Produced biomass; Peptidoglycan polymer (n-1 subunits); Sulfur.

Genes: HMPREF1076_RS03560, HMPREF1076_RS18000, WP_007655190.1, HMPREF1076_RS14215, HMPREF1076_RS11315, HMPREF1076_RS03685, HMPREF1076_RS19170, HMPREF1076_RS11625, WP_007653064.1, WP_007656370.1, WP_007653480.1, WP_007655144.1, HMPREF1076_RS14085, WP_007654023.1, gyrA, HMPREF1076_RS18230, HMPREF1076_RS23035, HMPREF1076_RS21190, WP_007658470.1, WP_007656447.1, HMPREF1076_RS16895, WP_007657251.1, HMPREF1076_RS23370, HMPREF1076_RS10335, HMPREF1076_RS19495, WP_007657639.1, HMPREF1076_RS02890, WP_007656116.1, WP_007657040.1, HMPREF1076_RS17815, HMPREF1076_RS10665, WP_007659201.1, WP_007657930.1, HMPREF1076_RS21930, HMPREF1076_RS11975, HMPREF1076_RS17730, HMPREF1076_RS25620, HMPREF1076_RS10670, HMPREF1076_RS20200, WP_009860049.1, HMPREF1076_RS12815, WP_007654396.1, WP_007654705.1, HMPREF1076_RS14645, HMPREF1076_RS20020, HMPREF1076_RS10070, WP_007653737.1, HMPREF1076_RS18810, HMPREF1076_RS10455, HMPREF1076_RS05890, HMPREF1076_RS00325, HMPREF1076_RS00355, HMPREF1076_RS19665, HMPREF1076_RS11330, HMPREF1076_RS12485, HMPREF1076_RS00330, HMPREF1076_RS00305, HMPREF1076_RS07875, HMPREF1076_RS06285, HMPREF1076_RS11465, HMPREF1076_RS00350, HMPREF1076_RS00340, HMPREF1076_RS25310, HMPREF1076_RS00300, HMPREF1076_RS00375, HMPREF1076_RS21630, HMPREF1076_RS00345, HMPREF1076_RS00315, HMPREF1076_RS00235, HMPREF1076_RS14635, HMPREF1076_RS00335, HMPREF1076_RS11400, HMPREF1076_RS00245, HMPREF1076_RS00250, HMPREF1076_RS21680, HMPREF1076_RS11405, HMPREF1076_RS11340, HMPREF1076_RS19680, HMPREF1076_RS11335, HMPREF1076_RS14205, HMPREF1076_RS11610, HMPREF1076_RS06140, HMPREF1076_RS11395, HMPREF1076_RS00280, HMPREF1076_RS01705, HMPREF1076_RS00390, HMPREF1076_RS00310, HMPREF1076_RS08705, HMPREF1076_RS20860, HMPREF1076_RS20030, HMPREF1076_RS09320, HMPREF1076_RS13345, HMPREF1076_RS00160, HMPREF1076_RS19865, WP_007657141.1, HMPREF1076_RS00360, HMPREF1076_RS08020, HMPREF1076_RS21625, HMPREF1076_RS00285, HMPREF1076_RS14080, WP_007653269.1, HMPREF1076_RS08720, HMPREF1076_RS00370, HMPREF1076_RS00255, HMPREF1076_RS21445, HMPREF1076_RS04645, HMPREF1076_RS00365, HMPREF1076_RS12650, HMPREF1076_RS19670, HMPREF1076_RS14630, HMPREF1076_RS00385, HMPREF1076_RS00295, HMPREF1076_RS20025, HMPREF1076_RS04935, HMPREF1076_RS01020, HMPREF1076_RS00290, HMPREF1076_RS15415, HMPREF1076_RS00320, HMPREF1076_RS00275, HMPREF1076_RS14625, HMPREF1076_RS07390, HMPREF1076_RS11390, WP_007657337.1, HMPREF1076_RS20405, HMPREF1076_RS07375, HMPREF1076_RS11385, HMPREF1076_RS23905, K6V26_RS13750, WP_009860666.1, HMPREF1076_RS05935, HMPREF1076_RS12685, HMPREF1076_RS14425, WP_009860403.1, HMPREF1076_RS04665, HMPREF1076_RS00240

Subsystem: Exchange/demand reaction